Organism: Bacillus thermotolerans. Proteins placed by automatic annotation (unreviewed entries).

Sub-pathway: L-kynurenine from L-tryptophan
Step 1 of 2: tryptophan 2,3-dioxygenase (EC 1.13.11.11). Genes: kynA (QY95_03911, A0A0F5HNQ8)
  L-tryptophan + O2 = N-formyl-L-kynurenine [RHEA:24536]
Step 2 of 2: arylformamidase (EC 3.5.1.9). Genes: kynB (QY95_03912, A0A0F5HMG9)
  N-formyl-L-kynurenine + H2O = L-kynurenine + formate + H(+) [RHEA:13009]

Pathway: L-tryptophan degradation via kynurenine pathway (amino-acid degradation) in Bacillus thermotolerans.
